Na+-translocating NADH dehydrogenase in Symbiobacterium thermophilum IAM 14863

Genome GCF_000009905.1 (Clostridia); 1 of 7 orthologous groups present.

- NqrF, Na+-transporting NADH:ubiquinone oxidoreductase, subunit NqrF (COG2871; EC 7.2.1.1): STH_RS06440 (WP_011195394.1, 86 aa)
  a ubiquinone + n Na(+)(in) + NADH + H(+) = a ubiquinol + n Na(+)(out) + NAD(+)
Not found in this genome: NqrA (COG1726), NqrB (COG1805), NqrC (COG2869), NqrD (COG1347), NqrE (COG2209), NqrM (COG2991)
